Organism: Leptospira ognonensis. Proteins placed by automatic annotation (unreviewed entries).

Sub-pathway: 3-deoxy-D-manno-octulosonate from D-ribulose 5-phosphate
Step 2 of 3: 3-deoxy-8-phosphooctulonate synthase (EC 2.5.1.55). Genes: kdsA (EHQ58_13985, A0A4V3JQV6)
  D-arabinose 5-phosphate + phosphoenolpyruvate + H2O = 3-deoxy-alpha-D-manno-2-octulosonate-8-phosphate + phosphate [RHEA:14053]

Pathway: 3-deoxy-D-manno-octulosonate biosynthesis (carbohydrate biosynthesis) in Leptospira ognonensis.
